A6I774
Organism: Rattus norvegicus (translated from human by orthology)
Evidence: text mining, prediction, high-throughput screens or automatic expansion of pathway diagrams; not curated as such by hand
Identifier: A6I774

Text-mined or predicted regulation:
- Transcription factors without a cited paper, each regulates transcription of A6I774: Egr1 [PAZAR, DoRothEA confidence D]